# Vitamin B6 metabolism - Cellulosilyticum lentocellum
KEGG pathway cle00750
Organism: Cellulosilyticum lentocellum (Prokaryotes > Bacteria > Clostridia > Cellulosilyticum)
Derived from the reference map by orthology, which does not show that the pathway is active here.
Class: Metabolism > Metabolism of cofactors and vitamins

## Reactions
  2-Oxo-3-hydroxy-4-phosphobutanoate <=> O-Phospho-4-hydroxy-L-threonine. O-Phospho-4-hydroxy-L-threonine + 2-Oxoglutarate <=> 2-Oxo-3-hydroxy-4-phosphobutanoate + L-Glutamate (R05085, EC 2.6.1.52). Catalysed by phosphoserine aminotransferase: Clole_2082.
  D-Ribose 5-phosphate + D-Glyceraldehyde 3-phosphate + L-Glutamine => Pyridoxal phosphate. D-Ribose 5-phosphate + D-Glyceraldehyde 3-phosphate + L-Glutamine <=> Pyridoxal phosphate + L-Glutamate + 3 H2O + Orthophosphate (R10089, EC 4.3.3.6). Catalysed by pyridoxal 5'-phosphate synthase pdxS subunit: Clole_0477; pyridoxal 5'-phosphate synthase pdxT subunit: Clole_0478.
  O-Phospho-4-hydroxy-L-threonine => 4-Hydroxy-L-threonine. O-Phospho-4-hydroxy-L-threonine + H2O <=> 4-Hydroxy-L-threonine + Orthophosphate (R05086, EC 4.2.3.1). Catalysed by threonine synthase: Clole_1355.
  Pyridoxal => Pyridoxal phosphate. ATP + Pyridoxal <=> ADP + Pyridoxal phosphate (R00174, EC 2.7.1.35). Catalysed by pyridoxine kinase: Clole_3910.
  Pyridoxine => Pyridoxine phosphate. ATP + Pyridoxine <=> ADP + Pyridoxine phosphate (R01909, EC 2.7.1.35). Catalysed by pyridoxine kinase: Clole_3910.
  Pyridoxamine => Pyridoxamine phosphate. ATP + Pyridoxamine <=> ADP + Pyridoxamine phosphate (R02493, EC 2.7.1.35). Catalysed by pyridoxine kinase: Clole_3910.

## Modules complete in this genome
  Pyridoxal phosphate biosynthesis, R5P + glyceraldehyde-3P + glutamine => pyridoxal-P (M00916)
